L-lysine biosynthesis via DAP pathway in Staphylococcus saccharolyticus

Class: Amino-acid biosynthesis. Proteins placed by automatic annotation (unreviewed entries).

Sub-pathway: (S)-tetrahydrodipicolinate from L-aspartate
Step 1 of 4: aspartate kinase (EC 2.7.2.4). Genes: thrA (NCTC11807_01725, A0A380H6I1)
  L-aspartate + ATP = 4-phospho-L-aspartate + ADP [RHEA:23776]
Step 2 of 4: aspartate-semialdehyde dehydrogenase (EC 1.2.1.11). Genes: asd (NCTC11807_01660, A0A380H538)
  L-aspartate 4-semialdehyde + phosphate + NADP(+) = 4-phospho-L-aspartate + NADPH + H(+) [RHEA:24284]
Step 3 of 4: 4-hydroxy-tetrahydrodipicolinate synthase (EC 4.3.3.7). Genes: dapA (NCTC11807_01659, A0A380H6J9)
  L-aspartate 4-semialdehyde + pyruvate = (2S,4S)-4-hydroxy-2,3,4,5-tetrahydrodipicolinate + H2O + H(+) [RHEA:34171]
Step 4 of 4: 4-hydroxy-tetrahydrodipicolinate reductase (EC 1.17.1.8). Genes: dapB (NCTC11807_01658, A0A380H460)
  (S)-2,3,4,5-tetrahydrodipicolinate + NAD(+) + H2O = (2S,4S)-4-hydroxy-2,3,4,5-tetrahydrodipicolinate + NADH + H(+) [RHEA:35323]
  (S)-2,3,4,5-tetrahydrodipicolinate + NADP(+) + H2O = (2S,4S)-4-hydroxy-2,3,4,5-tetrahydrodipicolinate + NADPH + H(+) [RHEA:35331]

Sub-pathway: L-lysine from DL-2,6-diaminopimelate
Step 1 of 1: diaminopimelate decarboxylase (EC 4.1.1.20). Genes: lysA (NCTC11807_01654, A0A380H6I9)
  meso-2,6-diaminopimelate + H(+) = L-lysine + CO2 [RHEA:15101]

Sub-pathway: LL-2,6-diaminopimelate from (S)-tetrahydrodipicolinate (acetylase route)
Step 1 of 3: tetrahydrodipicolinate N-acetyltransferase (EC 2.3.1.89). Genes: dapH (NCTC11807_01657, A0A380H676)
  (S)-2,3,4,5-tetrahydrodipicolinate + acetyl-CoA + H2O = L-2-acetamido-6-oxoheptanedioate + CoA [RHEA:13085]
